Organism: Secundilactobacillus folii. Proteins placed by automatic annotation (unreviewed entries).

Sub-pathway: IMP from 5-formamido-1-(5-phospho-D-ribosyl)imidazole-4-carboxamide
Step 1 of 1: IMP cyclohydrolase (EC 3.5.4.10); phosphoribosylaminoimidazolecarboxamide formyltransferase (EC 2.1.2.3). Genes: purH (GM612_10465, A0A7X2XWN9)
  IMP + H2O = 5-formamido-1-(5-phospho-D-ribosyl)imidazole-4-carboxamide [RHEA:18445]
  (6R)-10-formyltetrahydrofolate + 5-amino-1-(5-phospho-beta-D-ribosyl)imidazole-4-carboxamide = 5-formamido-1-(5-phospho-D-ribosyl)imidazole-4-carboxamide + (6S)-5,6,7,8-tetrahydrofolate [RHEA:22192]

Sub-pathway: N(1)-(5-phospho-D-ribosyl)glycinamide from 5-phospho-alpha-D-ribose 1-diphosphate
Step 1 of 2: amidophosphoribosyltransferase (EC 2.4.2.14). Genes: purF (GM612_10480, A0A7X2XWS6)
  5-phospho-beta-D-ribosylamine + L-glutamate + diphosphate = 5-phospho-alpha-D-ribose 1-diphosphate + L-glutamine + H2O [RHEA:14905]
Step 2 of 2: phosphoribosylamine--glycine ligase (EC 6.3.4.13). Genes: purD (GM612_10460, A0A7X2XWP0)
  5-phospho-beta-D-ribosylamine + glycine + ATP = N(1)-(5-phospho-beta-D-ribosyl)glycinamide + ADP + phosphate + H(+) [RHEA:17453]

Sub-pathway: N(2)-formyl-N(1)-(5-phospho-D-ribosyl)glycinamide from N(1)-(5-phospho-D-ribosyl)glycinamide (10-formyl THF route)
Step 1 of 1: phosphoribosylglycinamide formyltransferase 1 (EC 2.1.2.2). Genes: purN (GM612_10470, A0A7X2XWS7)
  N(1)-(5-phospho-beta-D-ribosyl)glycinamide + (6R)-10-formyltetrahydrofolate = N(2)-formyl-N(1)-(5-phospho-beta-D-ribosyl)glycinamide + (6S)-5,6,7,8-tetrahydrofolate + H(+) [RHEA:15053]

Sub-pathway: 5-amino-1-(5-phospho-D-ribosyl)imidazole from N(2)-formyl-N(1)-(5-phospho-D-ribosyl)glycinamide
Step 1 of 2: phosphoribosylformylglycinamidine synthase (EC 6.3.5.3). Genes: purL (GM612_10485, A0A7X3C3N5), purS (GM612_10495, A0A7X3C464)
  N(2)-formyl-N(1)-(5-phospho-beta-D-ribosyl)glycinamide + L-glutamine + ATP + H2O = 2-formamido-N(1)-(5-O-phospho-beta-D-ribosyl)acetamidine + L-glutamate + ADP + phosphate + H(+) [RHEA:17129]
Step 1 of 2: phosphoribosylformylglycinamidine synthase (EC 6.3.5.3); glutaminase (EC 3.5.1.2). Genes: purQ (GM612_10490, A0A7X2XY49)
  N(2)-formyl-N(1)-(5-phospho-beta-D-ribosyl)glycinamide + L-glutamine + ATP + H2O = 2-formamido-N(1)-(5-O-phospho-beta-D-ribosyl)acetamidine + L-glutamate + ADP + phosphate + H(+) [RHEA:17129]
  L-glutamine + H2O = L-glutamate + NH4(+) [RHEA:15889]
Step 2 of 2: phosphoribosylformylglycinamidine cyclo-ligase (EC 6.3.3.1). Genes: purM (GM612_10475, A0A7X2XXS3)
  2-formamido-N(1)-(5-O-phospho-beta-D-ribosyl)acetamidine + ATP = 5-amino-1-(5-phospho-beta-D-ribosyl)imidazole + ADP + phosphate + H(+) [RHEA:23032]

Sub-pathway: 5-amino-1-(5-phospho-D-ribosyl)imidazole-4-carboxylate from 5-amino-1-(5-phospho-D-ribosyl)imidazole (N5-CAIR route)
Step 1 of 2: 5-(carboxyamino)imidazole ribonucleotide synthase (EC 6.3.4.18). Genes: purK (GM612_10505, A0A7X3C3Y0)
  5-amino-1-(5-phospho-beta-D-ribosyl)imidazole + hydrogencarbonate + ATP = 5-carboxyamino-1-(5-phospho-D-ribosyl)imidazole + ADP + phosphate + 2 H(+) [RHEA:19317]
Step 2 of 2: 5-(carboxyamino)imidazole ribonucleotide mutase (EC 5.4.99.18). Genes: purE (GM612_10510, A0A7X3C3Z9)
  5-carboxyamino-1-(5-phospho-D-ribosyl)imidazole + H(+) = 5-amino-1-(5-phospho-D-ribosyl)imidazole-4-carboxylate [RHEA:13193]

Sub-pathway: 5-amino-1-(5-phospho-D-ribosyl)imidazole-4-carboxamide from 5-amino-1-(5-phospho-D-ribosyl)imidazole-4-carboxylate
Step 1 of 2: phosphoribosylaminoimidazolesuccinocarboxamide synthase (EC 6.3.2.6). Genes: purC (GM612_10500, A0A7X3C2N6)
  5-amino-1-(5-phospho-D-ribosyl)imidazole-4-carboxylate + L-aspartate + ATP = (2S)-2-[5-amino-1-(5-phospho-beta-D-ribosyl)imidazole-4-carboxamido]succinate + ADP + phosphate + 2 H(+) [RHEA:22628]
Step 2 of 2: adenylosuccinate lyase (EC 4.3.2.2). Genes: purB (GM612_09050, A0A7X2XWG3)
  (2S)-2-[5-amino-1-(5-phospho-beta-D-ribosyl)imidazole-4-carboxamido]succinate = 5-amino-1-(5-phospho-beta-D-ribosyl)imidazole-4-carboxamide + fumarate [RHEA:23920]
  N(6)-(1,2-dicarboxyethyl)-AMP = fumarate + AMP [RHEA:16853]

Pathway: IMP biosynthesis via de novo pathway (purine metabolism) in Secundilactobacillus folii.
